Organism: Silicimonas algicola KC90, genome GCF_003970735.1 (Alphaproteobacteria); 5 of 5 orthologous groups of one pathway present.

- GcvP1, Glycine cleavage system protein P (pyridoxal-binding), N-terminal domain (COG0403; EC 1.4.4.2): EF888_RS18220 (WP_109759454.1, 950 aa)
  N(6)-[(R)-lipoyl]-L-lysyl-[glycine-cleavage complex H protein] + glycine + H(+) = N(6)-[(R)-S(8)-aminomethyldihydrolipoyl]-L-lysyl-[glycine-cleavage complex H protein] + CO2
- GcvP2, Glycine cleavage system protein P (pyridoxal-binding), C-terminal domain (COG1003; EC 1.4.4.2): EF888_RS18220 (WP_109759454.1, 950 aa)
  N(6)-[(R)-lipoyl]-L-lysyl-[glycine-cleavage complex H protein] + glycine + H(+) = N(6)-[(R)-S(8)-aminomethyldihydrolipoyl]-L-lysyl-[glycine-cleavage complex H protein] + CO2
- GcvT, Glycine cleavage system protein T (aminomethyltransferase) (COG0404; EC 2.1.2.10): EF888_RS01245 (WP_109760532.1, 465 aa), EF888_RS02530 (WP_109757301.1, 832 aa), EF888_RS06320 (WP_109760300.1, 974 aa), EF888_RS07975 (WP_109760002.1, 996 aa), EF888_RS10170 (WP_109758896.1, 1003 aa), EF888_RS15370 (WP_109761002.1, 811 aa), EF888_RS18235 (WP_109759451.1, 372 aa), EF888_RS22135 (WP_241239774.1, 150 aa), EF888_RS22140 (WP_241239775.1, 194 aa)
  N(6)-[(R)-S(8)-aminomethyldihydrolipoyl]-L-lysyl-[protein] + (6S)-5,6,7,8-tetrahydrofolate = N(6)-[(R)-dihydrolipoyl]-L-lysyl-[protein] + (6R)-5,10-methylene-5,6,7,8-tetrahydrofolate + NH4(+)
- GcvH, Glycine cleavage system protein H (lipoate-binding) (COG0509): EF888_RS18230 (WP_109759452.1, 119 aa)
- Lpd, Dihydrolipoyl dehydrogenase (COG1249; EC 1.8.1.4): EF888_RS06480 (WP_206508451.1, 485 aa), EF888_RS08450 (WP_109758584.1, 465 aa), EF888_RS18630 (WP_109760927.1, 462 aa), EF888_RS20010 (WP_109760377.1, 459 aa)
  N(6)-[(R)-dihydrolipoyl]-L-lysyl-[protein] + NAD(+) = N(6)-[(R)-lipoyl]-L-lysyl-[protein] + NADH + H(+)

Pathway or system: Glycine cleavage.
